722731.3 (emmamglass/ProbioticsAndWomensHealth): Carbon fixation pathways in prokaryotes
Organism: Mycobacterium shigaense
4 reactions and 8 genes.
The model file names no subsystems; reactions are grouped by the subsystem or pathway that their identifiers have in BiGG, VMH, KEGG or MetaCyc, so a group may be only a fragment of its pathway.
The model names genes by KEGG entries, such as doe:DENOEST_2465. These are probably homologs, not this organism's own genes.

- NADP + Propionyl-CoA ⇌ NADPH + H+ + Acrylyl-CoA in the cytosol. Propanoyl-Coa:Nadp+ 2-Oxidoreductase, Nucleus (EC 1.3.1.-, 1.3.1.84), encoded by doe:DENOEST_2465 or pci:PCH70_27690 or mbd:MEBOL_000911 or mshg:MSG_01383.
- Mesaconyl-CoA ⇌ (E)-3-carboxybut-2-enoyl-CoA in the cytosol. Mesaconyl-Coa C1,C4-Coa-Mutase (EC 2.8.3.-, 5.4.1.3), encoded by mshg:MSG_03617.
- (E)-3-carboxybut-2-enoyl-CoA + H2O ⇌ L-Citramalyl-CoA in the cytosol. (3S)-citramalyl-CoA hydro-lyase (mesaconyl-C4-CoA-forming) (EC 4.2.1.153), encoded by spht:K426_15975 or mva:Mvan_0531.
- Succinyl-CoA + L-Malate ⇌ Malyl-CoA + Succinate in the cytosol. Succinyl-Coa:Malate Coa-Transferase (EC 2.8.3.-, 2.8.3.22), encoded by rrs:RoseRS_4175.

Genes: spht:K426_15975, mva:Mvan_0531, doe:DENOEST_2465, pci:PCH70_27690, mbd:MEBOL_000911, mshg:MSG_01383, mshg:MSG_03617, rrs:RoseRS_4175